Gut microbiome atlas model msp_1601: Drug metabolism - cytochrome P450
Organism: unclassified Clostridium (metagenomic species pangenome msp_1601)
3 reactions.
The model file names no subsystems; reactions are grouped by the subsystem or pathway that their identifiers have in BiGG, VMH, KEGG or MetaCyc, so a group may be only a fragment of its pathway.

reaction | equation | compartment | EC | gene rule | PMID
alcophosphamide:NAD+ oxidoreductase | NADH + H+ + Aldophosphamide <-> NAD + Alcophosphamide | cytosol | 1.1.1.1 | - | -
2-phenyl-1,3-propanediol monocarbamate:NAD+ oxidoreductase | NADH + H+ + 3-Carbamoyl-2-phenylpropionaldehyde -> NAD + 2-Phenyl-1,3-propanediol monocarbamate | cytosol | 1.1.1.1 | - | -
4-hydroxy-5-phenyltetrahydro-1,3-oxazin-2-one:NAD+ oxidoreductase | NADH + H+ + 5-Phenyl-1,3-oxazinane-2,4-dione -> NAD + 4-Hydroxy-5-phenyltetrahydro-1,3-oxazin-2-one | cytosol | 1.1.1.1 | - | -